G alpha (z) signalling events

Organism: Rattus norvegicus
Source: Reactome R-RNO-418597

Inferred computationally, by protein orthology, from the curated human pathway; names of forms and residue numbers follow that pathway's proteins.

Part of: GPCR downstream signalling

Evidence (PubMed): 9032437, 11313909, 10954748, 2491850, 1908722, 18434541, 1347957

Steps, following the curated links (steps without a link are placed after those that make their inputs):

(1) Active G alpha (z) binds RGS proteins
Inputs: RGS16,17,20 + G-protein alpha (z):GTP
Outputs: G alpha (z):GTP:RGS16,17,20
Compartment: plasma membrane
Where:
  RGS16,17,20 = any of RGS17, RGS20, RGS16
  G-protein alpha (z):GTP = complex of GNAZ, GTP
  G alpha (z):GTP:RGS16,17,20 = complex of RGS16,17,20, G-protein alpha (z):GTP
Evidence (PubMed): 18434541, 28502923, 12120503
Leads to: step 2

(2) G alpha (z) in G alpha (z):RGS complex is inactivated
Inputs: G alpha (z):GTP:RGS16,17,20 [plasma membrane]
Outputs: G alpha (z):GDP:RGS16,17,20 [plasma membrane] + Pi [cytosol]
Enzyme or catalyst: G alpha (z):GTP:RGS16,17,20 [plasma membrane], GTPase activity (active unit: RGS16,17,20) (EC 3.6.5.-)
Where:
  G alpha (z):GDP:RGS16,17,20 = complex of 2 GDP, RGS16,17,20, GNAZ
Evidence (PubMed): 18434541, 28502923, 12120503
Leads to: step 3

(3) G alpha (z):RGS complex dissociates to give inactive G alpha (z)
Inputs: G alpha (z):GDP:RGS16,17,20
Outputs: RGS16,17,20 + G-protein alpha (z):GDP
Compartment: plasma membrane
Where:
  G-protein alpha (z):GDP = complex of GNAZ, GDP
Evidence (PubMed): 18434541, 28502923, 12120503

(4) Liganded Gz-activating GPCR acts as a GEF for Gz
Inputs: Ligand:GPCR complexes that activate Gz:Heterotrimeric G-protein Gz (inactive) [plasma membrane] + GTP [cytosol]
Outputs: GDP [cytosol] + ADRA2A-C:Catecholamine:Heterotrimeric G-protein Gz (active) [plasma membrane]
Enzyme or catalyst: Ligand:GPCR complexes that activate Gz:Heterotrimeric G-protein Gz (inactive) [plasma membrane], guanyl-nucleotide exchange factor activity
Where:
  Ligand:GPCR complexes that activate Gz:Heterotrimeric G-protein Gz (inactive) = complex of ADRA2A,B,C:ADR,NAd, Heterotrimeric G-protein Gz (inactive)
  ADRA2A,B,C:ADR,NAd = complex of ADR, NAd, ADRA2A,B,C
  ADR, NAd = any of ADR, NAd
  ADR = (R)-adrenaline(1+)
  NAd = (R)-noradrenaline(1+)
  ADRA2A,B,C = any of ADRA2A, ADRA2B, ADRA2C
  Heterotrimeric G-protein Gz (inactive) = complex of G-protein alpha (z):GDP, G-protein beta-gamma complex
  G-protein beta-gamma complex = complex of GNB, G-protein gamma subunit
  GNB = any of GNB1, GNB2, GNB3, GNB4, GNB5
  G-protein gamma subunit = any of GNG3, GNG4, Homologues of GNG5, GNG7, GNG8, Gng10-ps1, GNG11, GNG12, GNGT1
  Homologues of GNG5 = any of GNG5
  ADRA2A-C:Catecholamine:Heterotrimeric G-protein Gz (active) = complex of ADRA2A,B,C:ADR,NAd, Heterotrimeric G-protein Gz (active)
  Heterotrimeric G-protein Gz (active) = complex of G-protein alpha (z):GTP, G-protein beta-gamma complex
Evidence (PubMed): 9032437, 12860983, 10969064, 8973305, 18434541, 11024022, 3086311, 24302560, 3113327, 15096500, 11313909, 10559191, 10471929

(5) G alpha (z) inhibits adenylate cyclase
Inputs: G-protein alpha (z):GTP + Adenylate cyclase (Mg2+ cofactor)
Outputs: G-protein alpha (z):GTP:Adenylate cyclase
Compartment: plasma membrane
Where:
  Adenylate cyclase (Mg2+ cofactor) = complex of 2 Mg2+, Adenylate cyclase
  Adenylate cyclase = any of ADCY2, Adcy3, ADCY4, ADCY6, ADCY7, ADCY9, ADCY1, ADCY5, ADCY8
  G-protein alpha (z):GTP:Adenylate cyclase = complex of G-protein alpha (z):GTP, Adenylate cyclase (Mg2+ cofactor)
Evidence (PubMed): 8327893, 1347957, 7595566
Follows, from another pathway: Liganded Gi-activating GPCR acts as a GEF for Gi (in G alpha (i) signalling events)

Participating genes (30): Adcy1, Adcy2, Adcy3, Adcy4, Adcy5, Adcy6, Adcy7, Adcy8, Adcy9, Adra2a, Adra2b, Adra2c, Gnaz, Gnb1, Gnb2, Gnb3, Gnb4, Gnb5, Gng10-ps1, Gng11, Gng12, Gng3, Gng4, Gng5, Gng7, Gng8, Gngt1, Rgs16, Rgs17, Rgs20